Putrescine degradation in Gouania willdenowi

Class: Amine and polyamine degradation. Proteins placed by automatic annotation (unreviewed entries).

Sub-pathway: N-acetylputrescine from putrescine
Step 1 of 1: diamine N-acetyltransferase (EC 2.3.1.57). Genes: sat1 (A0A8C5E9T8), LOC114453984 (A0A8C5G1W5)
  an alkane-alpha,omega-diamine + acetyl-CoA = an N-acetylalkane-alpha,omega-diamine + CoA + H(+) [RHEA:11116]
  spermine + acetyl-CoA = N(1)-acetylspermine + CoA + H(+) [RHEA:33099]
  spermidine + acetyl-CoA = N(1)-acetylspermidine + CoA + H(+) [RHEA:28150]
